RNA processing > organelle machinery > RNA modification > C-to-U RNA editing > PPR-type RNA editing factor activities > RNA editing factor (MEF13)
Beta vulgaris, MapMan bin assignment (PLAZA 5.0)

Identifier: 16.11.3.3.4.11
Parent bin: RNA processing > organelle machinery > RNA modification > C-to-U RNA editing > PPR-type RNA editing factor activities

Genes assigned to this bin (1):
- EL10Ac2g04406
